A KEGG organism pathway
Organism: Daktulosphaira vitifoliae (grape phylloxera) (Eukaryotes > Animals > Insects > other Insecta)
Genes are placed on KEGG's reference pathway by orthology. The organism may not use every step.

## Interactions and regulation (reference wiring, genes placed by orthology)
- Key: -> activation, -| inhibition, => induced expression, =| repressed expression, --- binding, -+- dissociation, ..> indirect effect, -/- lost interaction, ... state change.
- 126894333 [INS]/126902889 [INS] -> Ras85D/Ras64B/126895089 [MRAS] (indirect effect)
- Ras85D/Ras64B/126895089 [MRAS] -> Pdk1 (indirect effect)
- Pdk1 -> Akt (phosphorylation)
- Akt -| the complex of 126905338 [TSC2] + Tsc1 (phosphorylation)
- the complex of 126905338 [TSC2] + Tsc1 -| 126895201 [RHEB]/126895203 [RHEB]
- 126895201 [RHEB]/126895203 [RHEB] -> the complex of raptor + Tor + Lst8
- the complex of raptor + Tor + Lst8 -> Tap42; 126906936 [RPS6KB]
- the complex of raptor + Tor + Lst8 -| Atg1; 126903717 [ATG13] (phosphorylation)
- Tap42 -> mts
- mts -| Atg1 (dephosphorylation)
- Atg1 -> 126907341 [ATG2]; Atg17; 126903717 [ATG13]; Atg6 (phosphorylation)
- Atg1 -> Atg14
- 126903717 [ATG13] -> 126901513 [ATG9]; Atg14
- 126903717 [ATG13] --- Atg17
- Atg17 -> 126902989 [ATG16L1]/126908910 [ATG16L1]
- Atg14 --- Atg6
- Atg6 -> Pi3K59F
- Pi3K59F -> 1-Phosphatidyl-D-myo-inositol (phosphorylation)
- 126907341 [ATG2] --- 126901173 [WDR45]/126907884 [WDR45]
- 126901173 [WDR45]/126907884 [WDR45] -> 126902989 [ATG16L1]/126908910 [ATG16L1]
- Pi3K92E/126899529 [PIK3R1_2_3]/126902698 [PIK3R1_2_3] -> Phosphatidylinositol-3,4,5-trisphosphate (phosphorylation)
- Phosphatidylinositol-3,4,5-trisphosphate -> Pdk1
- Pten -| Phosphatidylinositol-3,4,5-trisphosphate (dephosphorylation)
- Dsor1 -> rl (phosphorylation)
- rl -> the complex of 126905338 [TSC2] + Tsc1 (phosphorylation)
- Rab39 --- GDP
- Rab39 --- GTP
- 126908161 [HIF1A] -> BNIP3 (indirect effect)
- BNIP3 -| 126895201 [RHEB]/126895203 [RHEB]
- Pkcdelta -> bsk
- the complex of RagA-B + RagC-D -> the complex of raptor + Tor + Lst8
- Lst8 --- Tor
- 126893951 [STK11] -> AMPKalpha (phosphorylation)
- AMPKalpha -> the complex of 126905338 [TSC2] + Tsc1 (phosphorylation)
- AMPKalpha -| raptor (phosphorylation)
- raptor --- Tor
- 126896967 [CAMKK2] -> AMPKalpha (phosphorylation)
- 126896009 [MAP3K7] -> AMPKalpha (phosphorylation)
- Pka-C1 group (Pka-C1, 126897927 [PKA], 126902019 [PKA], 126910436 [PKA]) -| AMPKalpha; Atg1; 126903717 [ATG13]; Atg8a (phosphorylation)
- Itpr -| Atg6
- Traf6 -> Atg1 (ubiquitination)
- Syx17 -> Atg14
- EndoB -> Uvrag; 126901513 [ATG9]
- Uvrag -| Atg14 (indirect effect)
- Uvrag -> Rubicon; Atg6
- Rubicon -| Pi3K59F (indirect effect)
- Ire1 -> bsk (indirect effect)
- PEK -> eIF2alpha (phosphorylation)
- Gcn2 -> eIF2alpha (phosphorylation)
- 126895868 [DAPK] -> Atg6 (phosphorylation)
- 126894551 [HMGB1] -> Atg6
- Vps15 -> Pi3K59F
- 126894710 [MTMR3_4] -| 1-Phosphatidyl-1D-myo-inositol 3-phosphate (dephosphorylation)
- 1-Phosphatidyl-1D-myo-inositol 3-phosphate -> 126901173 [WDR45]/126907884 [WDR45]; 126904529 [ZFYVE1]/126904530 [ZFYVE1]/126910078 [ZFYVE1]
- EDTP -| 1-Phosphatidyl-1D-myo-inositol 3-phosphate (dephosphorylation)
- Atg7 -> Atg12; Atg8a
- Atg12 --- Atg5
- Atg10 -> Atg12
- 126902989 [ATG16L1]/126908910 [ATG16L1] --- the complex of Atg5 + Atg12
- the complex of Atg12 + Atg5 + 126902989 [ATG16L1]/126908910 [ATG16L1] -> Atg3
- the complex of Atg12 + Atg5 + 126902989 [ATG16L1]/126908910 [ATG16L1] -> Atg8a (indirect effect)
- Atg3 -> Atg8a
- 126898639 [ATG4] -> Atg8a
- Phosphatidylethanolamine --- Atg8a
- Atg8a --- bchs
- bchs --- RpL40 group (RpL40, 126895952 [RP-S27Ae], 126900435 [RP-S27Ae], 126900431 [UBB_C], 126896185 [UBB_C])
- Syx17 --- Snap29
- Ykt6 --- Snap29
- Snap29 --- 126904611 [STX7]
- Atg8a --- Epg5; Vps11 group (Vps11, Vps16A, dor, car, Vps39, lt); Grasp65
- Epg5 --- Rab7
- Vps11 group --- Rab7

## Genes
- 126894333: insulin-like isoform X1 [K04526]
- 126902889: insulin-like [K04526]
- Pi3K92E (126903580): phosphatidylinositol 4,5-bisphosphate 3-kinase catalytic subunit delta isoform [K00922; EC 2.7.1.153]
- 126899529: phosphatidylinositol 3-kinase regulatory subunit gamma-like isoform X1 [K02649]
- 126902698: phosphatidylinositol 3-kinase regulatory subunit gamma isoform X1 [K02649]
- Pdk1 (126896723): 3-phosphoinositide-dependent protein kinase 1 isoform X1 [K06276; EC 2.7.11.1]
- Akt (126906629): RAC serine/threonine-protein kinase [K04456; EC 2.7.11.1]
- Pten (126900821): phosphatidylinositol 3,4,5-trisphosphate 3-phosphatase and dual-specificity protein phosphatase PTEN isoform X1 [K01110; EC 3.1.3.16, 3.1.3.48, 3.1.3.67]
- Ras85D (126895853): GTPase HRas [K07827]
- 126895089: ras-related protein M-Ras-like [K07831]
- Ras64B (126907464): ras-like protein 2 isoform X1 [K07830]
- Dsor1 (126903061): dual specificity mitogen-activated protein kinase kinase dSOR1 [K04368; EC 2.7.12.2]
- rl (126907307): mitogen-activated protein kinase 1 [K04371; EC 2.7.11.24]
- 126908161: hypoxia-inducible factor 1-alpha-like isoform X1 [K08268]
- 126905338: tuberin-like isoform X1 [K07207]
- Tsc1 (126901708): hamartin isoform X1 [K07206]
- BNIP3 (126907070): BCL2/adenovirus E1B 19 kDa protein-interacting protein 3 isoform X1 [K15464]
- 126895201: GTP-binding protein Rheb homolog isoform X1 [K07208]
- 126895203: GTP-binding protein Rheb homolog isoform X1 [K07208]
- raptor (126905945): regulatory-associated protein of mTOR [K07204]
- Tor (126904527): serine/threonine-protein kinase mTOR [K07203; EC 2.7.11.1]
- Lst8 (126902422): target of rapamycin complex subunit lst8 [K08266]
- 126906936: ribosomal protein S6 kinase beta-2-like [K04688; EC 2.7.11.1]
- Tap42 (126903356): immunoglobulin-binding protein 1 [K17606]
- mts (126896010): serine/threonine-protein phosphatase 2A catalytic subunit alpha isoform [K04382; EC 3.1.3.16]
- Atg1 (126910352): serine/threonine-protein kinase unc-51 [K08269; EC 2.7.11.1]
- 126903717: autophagy-related protein 13 homolog isoform X1 [K08331]
- Atg17 (126899748): RB1-inducible coiled-coil protein 1 [K17589]
- 126907341: autophagy-related protein 2 homolog B [K17906]
- 126901173: WD repeat domain phosphoinositide-interacting protein 4-like isoform X1 [K22991]
- 126907884: WD repeat domain phosphoinositide-interacting protein 3 [K22991]
- 126901513: autophagy-related protein 9A-like [K17907]
- Rab39 (126894382): ras-related protein Rab-39B [K07925]
- IKKepsilon (126896419): serine/threonine-protein kinase TBK1 [K05410; EC 2.7.11.10]
- Rab1 (126897868): ras-related protein Rab-1A [K07874]
- RagA-B (126899256): ras-related GTP-binding protein A [K16185]
- RagC-D (126905228): ras-related GTP-binding protein C [K16186]
- 126893951: serine/threonine-protein kinase STK11-like isoform X1 [K07298; EC 2.7.11.1]
- AMPKalpha (126895178): 5'-AMP-activated protein kinase catalytic subunit alpha-2 [K07198; EC 2.7.11.31]
- 126897927: cAMP-dependent protein kinase catalytic subunit alpha-like [K04345; EC 2.7.11.11]
- Pka-C1 (126901900): cAMP-dependent protein kinase catalytic subunit 1 [K04345; EC 2.7.11.11]
- 126902019: cAMP-dependent protein kinase catalytic subunit alpha-like [K04345; EC 2.7.11.11]
- 126910436: cAMP-dependent protein kinase catalytic subunit gamma-like [K04345; EC 2.7.11.11]
- Pkcdelta (126902380): protein kinase 3 isoform X1 [K06068; EC 2.7.11.13]
- bsk (126900827): stress-activated protein kinase JNK isoform X1 [K04440; EC 2.7.11.24]
- Atg6 (126908467): beclin-1-like protein [K08334]
- Vps15 (126903081): phosphoinositide 3-kinase regulatory subunit 4 [K08333; EC 2.7.11.1]
- Pi3K59F (126902388): phosphatidylinositol 3-kinase catalytic subunit type 3 [K00914; EC 2.7.1.137]
- Atg14 (126899966): beclin 1-associated autophagy-related key regulator [K17889]
- Traf6 (126900212): TNF receptor-associated factor 6 [K03175; EC 2.3.2.27]
- Syx17 (126908506): syntaxin-17 isoform X1 [K08491]
- Uvrag (126899909): UV radiation resistance-associated protein [K21249]
- EndoB (126898943): endophilin-B1 isoform X1 [K11248]
- Rubicon (126898973): run domain Beclin-1-interacting and cysteine-rich domain-containing protein isoform X1 [K19330]
- 126896967: calcium/calmodulin-dependent protein kinase kinase 1-like isoform X1 [K07359; EC 2.7.11.17]
- 126896009: mitogen-activated protein kinase kinase kinase 7-like isoform X1 [K04427; EC 2.7.11.25]
- Ire1 (126906386): serine/threonine-protein kinase/endoribonuclease IRE1 [K08852; EC 2.7.11.1, 3.1.26.-]
- Itpr (126898911): inositol 1,4,5-trisphosphate receptor [K04958]
- 126895868: death-associated protein kinase dapk-1-like [K08803; EC 2.7.11.1]
- 126894551: high mobility group protein DSP1-like [K10802]
- PEK (126908322): eukaryotic translation initiation factor 2-alpha kinase isoform X1 [K08860; EC 2.7.11.1]
- Gcn2 (126899393): eIF-2-alpha kinase GCN2 isoform X1 [K16196; EC 2.7.11.1]
- eIF2alpha (126908565): eukaryotic translation initiation factor 2 subunit 1 [K03237]
- 126894710: myotubularin-related protein 3 [K18082; EC 3.1.3.48, 3.1.3.64, 3.1.3.95]
- EDTP (126899495): myotubularin-related protein 14 [K18086; EC 3.1.3.64, 3.1.3.95]
- 126904529: zinc finger FYVE domain-containing protein 1-like [K17603]
- 126904530: zinc finger FYVE domain-containing protein 1-like [K17603]
- 126910078: zinc finger FYVE domain-containing protein 1-like [K17603]
- Atg12 (126894777): ubiquitin-like protein ATG12 [K08336]
- Atg5 (126895758): autophagy protein 5 [K08339]
- 126902989: autophagy-related protein 16-1-like [K17890]
- 126908910: autophagy-related protein 16-like [K17890]
- Atg7 (126904684): ubiquitin-like modifier-activating enzyme ATG7 [K08337]
- Atg10 (126899432): ubiquitin-like-conjugating enzyme ATG10 [K17888]
- Atg3 (126898982): ubiquitin-like-conjugating enzyme ATG3 [K08343]
- Atg8a (126908607): gamma-aminobutyric acid receptor-associated protein [K08341]
- 126898639: cysteine protease ATG4B-like [K08342; EC 3.4.22.-]
- bchs (126896456): WD repeat and FYVE domain-containing protein 3 isoform X1 [K22262]
- RpL40 (126895465): ubiquitin-60S ribosomal protein L40 [K02927]
- 126895952: uncharacterized protein LOC126895952 [K02977]
- 126900435: uncharacterized protein LOC126900435 [K02977]
- 126896185: polyubiquitin-B-like [K08770]
- 126900431: polyubiquitin-B [K08770]
- Snap29 (126903200): synaptosomal-associated protein 29 isoform X1 [K08509]
- Ykt6 (126901758): synaptobrevin homolog YKT6 [K08516]
- 126904611: syntaxin-7-like isoform X1 [K08488]
- Epg5 (126903768): ectopic P granules protein 5 homolog isoform X1 [K23883]
- Vps11 (126900321): vacuolar protein sorting-associated protein 11 homolog [K20179]
- Vps16A (126904670): vacuolar protein sorting-associated protein 16 homolog isoform X1 [K20180]
- dor (126905673): vacuolar protein sorting-associated protein 18 homolog [K20181]
- car (126897414): vacuolar protein sorting-associated protein 33A [K20182]
- Vps39 (126901023): vam6/Vps39-like protein isoform X1 [K20183]
- lt (126896966): vacuolar protein sorting-associated protein 41 homolog [K20184]
- Grasp65 (126900678): Golgi reassembly-stacking protein 2 isoform X1 [K26797]
- Rab7 (126895934): ras-related protein rab7 [K07897; EC 3.6.5.2]
- 126896313: uncharacterized protein LOC126896313 [K01379; EC 3.4.23.5]
- 126896798: lysosomal aspartic protease [K01379; EC 3.4.23.5]
- 126894260: procathepsin L [K01365; EC 3.4.22.15]
- CtsB (126896435): cathepsin B [K01363; EC 3.4.22.1]
- 126897367: cathepsin B-like cysteine proteinase 2 [K01363; EC 3.4.22.1]
- 126898178: cathepsin B-like cysteine proteinase 6 [K01363; EC 3.4.22.1]
- 126898195: cathepsin B-like cysteine proteinase 6 [K01363; EC 3.4.22.1]
- 126899574: cathepsin B-like [K01363; EC 3.4.22.1]
- 126899669: cathepsin B-like cysteine proteinase 3 [K01363; EC 3.4.22.1]
- 126899820: cathepsin B-like [K01363; EC 3.4.22.1]
- 126899983: cathepsin B-like [K01363; EC 3.4.22.1]
- 126899984: cathepsin B-like [K01363; EC 3.4.22.1]
- 126899985: cathepsin B-like isoform X1 [K01363; EC 3.4.22.1]
- 126899986: cathepsin B-like isoform X1 [K01363; EC 3.4.22.1]
- 126899987: cathepsin B-like [K01363; EC 3.4.22.1]
- 126902487: cathepsin B-like cysteine proteinase 4 [K01363; EC 3.4.22.1]
- 126907450: cathepsin B-like cysteine proteinase 4 [K01363; EC 3.4.22.1]
- 126909067: cathepsin B-like [K01363; EC 3.4.22.1]

The pathway described above: Autophagy - animal - Daktulosphaira vitifoliae (grape phylloxera)
KEGG pathway dvt04140
Class: Cellular Processes > Transport and catabolism

Autophagy (or macroautophagy) is a cellular catabolic pathway involving in protein degradation, organelle turnover, and non-selective breakdown of cytoplasmic components, which is evolutionarily conserved among eukaryotes and exquisitely regulated. This progress initiates with production of the autophagosome, a double-membrane intracellular structure of reticular origin that engulfs cytoplasmic contents and ultimately fuses with lysosomes for cargo degradation. Autophagy is regulated in response to extra- or intracellular stress and signals such as starvation, growth factor deprivation and ER stress. Constitutive level of autophagy plays an important role in cellular homeostasis and maintains quality control of essential cellular components.
